L-homocysteine biosynthesis in Fusarium phyllophilum

Class: Amino-acid biosynthesis. Proteins placed by automatic annotation (unreviewed entries).

Sub-pathway: L-homocysteine from S-adenosyl-L-homocysteine
Step 1 of 1: adenosylhomocysteinase (EC 3.13.2.1). Genes: FPHYL_8408 (A0A8H5JH35)
  S-adenosyl-L-homocysteine + H2O = L-homocysteine + adenosine [RHEA:21708]
